Chorismate biosynthesis in Aeromicrobium endophyticum

Class: Metabolic intermediate biosynthesis. Proteins placed by automatic annotation (unreviewed entries).

Sub-pathway: chorismate from D-erythrose 4-phosphate and phosphoenolpyruvate
Step 1 of 7: 3-deoxy-7-phosphoheptulonate synthase (EC 2.5.1.54). Genes: DX116_14870 (A0A371P3B0)
  D-erythrose 4-phosphate + phosphoenolpyruvate + H2O = 7-phospho-2-dehydro-3-deoxy-D-arabino-heptonate + phosphate [RHEA:14717]
Step 2 of 7: 3-dehydroquinate synthase (EC 4.2.3.4). Genes: aroB (DX116_12570, A0A371P270)
  7-phospho-2-dehydro-3-deoxy-D-arabino-heptonate = 3-dehydroquinate + phosphate [RHEA:21968]
Step 3 of 7: 3-dehydroquinate dehydratase (EC 4.2.1.10). Genes: aroQ (DX116_17735, A0A371P4R1), aroQ (DX116_07500, A0A371PCR6)
  3-dehydroquinate = 3-dehydroshikimate + H2O [RHEA:21096]
Step 5 of 7: shikimate kinase (EC 2.7.1.71). Genes: aroK (DX116_12565, A0A371P3A8)
  shikimate + ATP = 3-phosphoshikimate + ADP + H(+) [RHEA:13121]
Step 6 of 7: 3-phosphoshikimate 1-carboxyvinyltransferase (EC 2.5.1.19). Genes: aroA (DX116_19025, A0A371NZI0)
  3-phosphoshikimate + phosphoenolpyruvate = 5-O-(1-carboxyvinyl)-3-phosphoshikimate + phosphate [RHEA:21256]
Step 7 of 7: chorismate synthase (EC 4.2.3.5). Genes: aroC (DX116_12560, A0A371P505)
  5-O-(1-carboxyvinyl)-3-phosphoshikimate = chorismate + phosphate [RHEA:21020]
